beta-Lactam resistance - Thioalkalivibrio sp. K90mix
KEGG pathway tkm01501
Organism: Thioalkalivibrio sp. K90mix (Prokaryotes > Bacteria > other Gammaproteobacteria > Thioalkalivibrio)
The steps and any description are KEGG's general ones. This genome's genes are matched to them by orthology.
Class: Human Diseases > Drug resistance: antimicrobial

## Interactions and regulation (reference wiring, genes placed by orthology)
  Key: -> activation, -| inhibition, => induced expression, =| repressed expression, --- binding, -+- dissociation, ..> indirect effect, -/- lost interaction, ... state change.
  beta-Lactam antibiotics -| TK90_0274 [mrcA]; TK90_1974 [mrdA]; TK90_2207 [ftsI]; the complex of TK90_2321 [acrB]/TK90_0857 [acrB]/TK90_1621 [acrB] + TK90_1622 [acrA] group (TK90_1622 [acrA], TK90_1921 [acrA], TK90_2322 [acrA], TK90_0856 [acrA], TK90_2316 [acrA]) + TK90_2457 [tolC] group (TK90_2457 [tolC], TK90_1351 [tolC], TK90_1919 [oprM], TK90_1620 [oprM])
  beta-Lactam antibiotics -> TK90_0069 [ampG] (indirect effect)
  TK90_0069 [ampG] -> TK90_1243 [nagZ] (indirect effect)

## Genes
  TK90_0069: major facilitator superfamily MFS_1 [K08218]
  TK90_1243: Beta-N-acetylhexosaminidase [K01207; EC 3.2.1.52]
  TK90_1622: efflux transporter, RND family, MFP subunit [K03585]
  TK90_1921: efflux transporter, RND family, MFP subunit [K03585]
  TK90_2322: efflux transporter, RND family, MFP subunit [K03585]
  TK90_0856: efflux transporter, RND family, MFP subunit [K03585]
  TK90_2316: efflux transporter, RND family, MFP subunit [K03585]
  TK90_2321: acriflavin resistance protein [K18138]
  TK90_0857: acriflavin resistance protein [K18138]
  TK90_1621: transporter, hydrophobe/amphiphile efflux-1 (HAE1) family [K18138]
  TK90_1919: RND efflux system, outer membrane lipoprotein, NodT family [K18139]
  TK90_1620: RND efflux system, outer membrane lipoprotein, NodT family [K18139]
  TK90_2457: type I secretion outer membrane protein, TolC family [K12340]
  TK90_1351: outer membrane efflux protein [K12340]
  TK90_0274: penicillin-binding protein, 1A family [K05366; EC 2.4.99.28, 3.4.16.4]
  TK90_1974: penicillin-binding protein 2 [K05515; EC 3.4.16.4]
  TK90_2207: Peptidoglycan glycosyltransferase [K03587; EC 3.4.16.4]
